Organism: Seonamhaeicola aphaedonensis. Proteins placed by automatic annotation (unreviewed entries).

Member: 3-hydroxyacyl-CoA dehydrogenase (EC 1.1.1.35). Genes: DFQ02_107183 (A0A3D9H970)
  a (3S)-3-hydroxyacyl-CoA + NAD(+) = a 3-oxoacyl-CoA + NADH + H(+) [RHEA:22432]

Pathway: fatty acid beta-oxidation (lipid metabolism) in Seonamhaeicola aphaedonensis.
